L-methionine biosynthesis via de novo pathway in Komagataeibacter rhaeticus

Class: Amino-acid biosynthesis. Proteins placed by automatic annotation (unreviewed entries).

Sub-pathway: L-homocysteine from O-succinyl-L-homoserine
Step 1 of 1. Genes: metZ (GWK63_12875, A0A181CDG2)
  O-succinyl-L-homoserine + hydrogen sulfide = L-homocysteine + succinate [RHEA:27826]

Sub-pathway: L-homoserine from L-aspartate
Step 1 of 3: aspartate kinase (EC 2.7.2.4). Genes: GWK63_08525 (A0A181CB02)
  L-aspartate + ATP = 4-phospho-L-aspartate + ADP [RHEA:23776]
Step 2 of 3: aspartate-semialdehyde dehydrogenase (EC 1.2.1.11). Genes: asd (GWK63_00815, A0A181C6Q3)
  L-aspartate 4-semialdehyde + phosphate + NADP(+) = 4-phospho-L-aspartate + NADPH + H(+) [RHEA:24284]

Sub-pathway: L-methionine from L-homocysteine (MetH route)
Step 1 of 1: methionine synthase (EC 2.1.1.13). Genes: metH (GWK63_01090, A0A181C6W1)
  (6S)-5-methyl-5,6,7,8-tetrahydrofolate + L-homocysteine = (6S)-5,6,7,8-tetrahydrofolate + L-methionine [RHEA:11172]

Sub-pathway: O-acetyl-L-homoserine from L-homoserine
Step 1 of 1: homoserine O-acetyltransferase (EC 2.3.1.31). Genes: metAA (GWK63_09600, A0A181CBP3), metXA (GWK63_10165, A0A181CBX3)
  L-homoserine + acetyl-CoA = O-acetyl-L-homoserine + CoA [RHEA:13701]

Not placed at a step:
Other members. Genes: GWK63_12455 (A0A181CD52)
